Organism: Oceanispirochaeta crateris K2, genome GCF_008329965.1 (Spirochaetota); 1 of 17 orthologous groups of one pathway present.

- Ycf3, Photosystem I assembly protein Ycf3, contains TPR repeats (COG5713): EXM22_RS04970 (WP_149485453.1, 296 aa)
Not found in this genome: PsaA (COG5701), PsaB (COG5702), PsaC (COG5703), PsaD (COG5704), PsaE (COG5705), PsaF (COG5706), PsaI (COG5707), PsaJ (COG5708), PsaK (COG5709), PsaL (COG5710), PsaM (COG5711), Ycf4 (COG5712), Ycf37 (COG5714), Ycf33 (COG5715), LHCA5 (COG5743), PsaX (COG5745)

Pathway or system: Photosystem I.
